Organism: Zea mays CML52
Source: MaizeGDB_E2P2_CML52 E2P2 pathway table (computationally predicted pathway/genome database)

Reaction steps:
1. geranyl diphosphate + H2O => geraniol + diphosphate (EC 4.2.3.-)
   enzyme: enzyme, encoded by Zm00019ab068890, Zm00019ab068910
2. NADP+ + geraniol => H+ + NADPH + geranial (EC 1.1.1.183)
   enzyme: geraniol dehydrogenase (NADP(+)), encoded by Zm00019ab067980, Zm00019ab361410, Zm00019ab430910
3. geranial <=> neral (spontaneous)

Genes (5): Zm00019ab068890, Zm00019ab068910, Zm00019ab067980, Zm00019ab361410, Zm00019ab430910

Pathway name: geraniol and geranial biosynthesis

Identifier: PWY-5829
Synonyms: citral biosynthesis
Pathway class: Monoterpenoid Biosynthesis
Linked pathways: geraniol -> geranyl acetate biosynthesis; geranyl diphosphate -> geranyl diphosphate biosynthesis
Expected taxonomic range: Viridiplantae
Expected taxonomic range: Viridiplantae
References: PMID 17683737, 15184006, 15680986, 20438135, 12481088, 17187833, 17230350, 14657409, 15680985, 16150417, 17592476

Summary (from the reference record of this pathway):
Natural essential oils contain monoterpenes as one of their major constituents. The oil accumulates in glands found in leaves, petals and trichomes, and geraniol is an acyclic monoterpene alcohol that is found in the essential oils of Cymbopogon citratus lemon grass [PMID 17230350], Zingiber officinale ginger [PMID 11743782] and Ocimum basilicum basil [PMID 14657409]. It is also emitted from flowers of many plant species with an intense rose scent. In the camphor tree Cinnamomum tenuipile the leaves accumulate almost 86-98% geraniol in their essential oil [PMID 15680985]. geraniol decreases the acitivity of a key polyamine biosynthesis enzyme, ornithine decarboxylase which is enhanced during cancer growth. The antiproliferative properties of geraniol are based on its inhibitory effect on polyamine metabolism. The oxidation products of geraniol, geranial and neral are often found together,this mixture is also called citral which imparts the characteristic 'lemon' flavor to the oils. Citral is a valuable flavor and scent regent used extensively in food and perfume industry [PMID 16150417], geraniol is also the key precursor of nerol, citronellol and their esters. Many plant enzymes that participate in the biosynthetic pathways of oil compounds have been characterized. geraniol is synthesized from geranyl diphosphate and geraniol synthase (GES) enzyme catalyzing this conversion has been isolated from many species. The flavor and aroma of Solanum lycopersicum has been modified by metabolic engineering of the basil GES gene under the control of the tomato ripening specific polygalactouronase promoter and successfully increased the monoterpene content [PMID 17592476].
